MapMan bin: Lipid metabolism > glycerolipid biosynthesis > diacylglycerol > phosphatidate phosphatase (LPP-beta)
Species: Coffea canephora
Database: MapMan bin assignment (PLAZA 5.0)
Identifier: 5.2.2.2
Parent bin: Lipid metabolism > glycerolipid biosynthesis > diacylglycerol

Genes assigned to this bin (1):
- Cc08_g12820
